Taurine and hypotaurine metabolism - Wallemia ichthyophaga
KEGG pathway wic00430
Organism: Wallemia ichthyophaga (Eukaryotes > Fungi > Basidiomycetes > Wallemiomycetes)
Derived from the reference map by orthology, which does not show that the pathway is active here.
Class: Metabolism > Metabolism of other amino acids

Reactions:
* Acetyl phosphate <=> Acetate. ATP + Acetate <=> ADP + Acetyl phosphate (R00315, EC 2.7.2.1). Catalysed by acetate kinase: J056_000720.
* L-Cysteate => Taurine. L-Cysteate <=> Taurine + CO2 (R01682, EC 4.1.1.15). Catalysed by glutamate decarboxylase: J056_000614.
* L-Glutamate => 2-Oxoglutarate. L-Glutamate + NAD+ + H2O <=> 2-Oxoglutarate + Ammonia + NADH + H+ (R00243, EC 1.4.1.2). Catalysed by glutamate dehydrogenase: J056_001931.
* Taurine => 5-L-Glutamyl-taurine. (5-L-Glutamyl)-peptide + Taurine <=> Peptide + 5-L-Glutamyl-taurine (R01687, EC 2.3.2.2). Catalysed by gamma-glutamyltranspeptidase / glutathione hydrolase: J056_002598; gamma-glutamyltranspeptidase / glutathione hydrolase / leukotriene-C4 hydrolase: J056_001089.
* 3-Sulfino-L-alanine => Hypotaurine. 3-Sulfino-L-alanine <=> Hypotaurine + CO2 (R02466, EC 4.1.1.15). Catalysed by glutamate decarboxylase: J056_000614.
